Enzyme classification > EC_1 oxidoreductases > EC_1.17 oxidoreductase acting on CH or CH2 group
Marchantia polymorpha, MapMan bin assignment (PLAZA 5.0)

Identifier: 50.1.16
Parent bin: Enzyme classification > EC_1 oxidoreductases

Genes assigned to this bin (1):
- Mapoly0004s0175
